A KEGG organism pathway
Organism: Agathobaculum sp. NTUH-O15-33 (Prokaryotes > Bacteria > Clostridia > Agathobaculum)
The steps and any description are KEGG's general ones. This genome's genes are matched to them by orthology.

[Reaction sequence 1]
Step 1: L-Glutamate => L-Glutamyl 5-phosphate. ATP + L-Glutamate <=> ADP + L-Glutamyl 5-phosphate (R00239, EC 2.7.2.11). Catalysed by glutamate 5-kinase: proB (RWV98_08015).
Step 2: L-Glutamyl 5-phosphate => L-Glutamate 5-semialdehyde. L-Glutamate 5-semialdehyde + Orthophosphate + NADP+ <=> L-Glutamyl 5-phosphate + NADPH + H+ (R03313, EC 1.2.1.41). Catalysed by glutamate-5-semialdehyde dehydrogenase: RWV98_08005.
Step 3: L-Glutamate 5-semialdehyde <=> (S)-1-Pyrroline-5-carboxylate. L-Glutamate 5-semialdehyde <=> (S)-1-Pyrroline-5-carboxylate + H2O (R03314). Non-enzymatic.
Step 4: (S)-1-Pyrroline-5-carboxylate <=> L-Proline. L-Proline + NADP+ <=> (S)-1-Pyrroline-5-carboxylate + NADPH + H+ (R01251, EC 1.5.1.2). Catalysed by pyrroline-5-carboxylate reductase: proC (RWV98_00865), RWV98_07405, RWV98_12715.

[Reaction sequence 2 (genes listed for only part of it)]
Step 1: L-Arginine => Agmatine. L-Arginine <=> Agmatine + CO2 (R00566, EC 4.1.1.19). Catalysed by arginine decarboxylase: RWV98_02180.
Step 2: Agmatine => Putrescine. Reaction R01157. No gene is listed for this step.
Step 3: New starting compound: S-Adenosyl-L-methionine => S-Adenosylmethioninamine. S-Adenosyl-L-methionine + H+ <=> S-Adenosylmethioninamine + CO2 (R00178, EC 4.1.1.50). Catalysed by S-adenosylmethionine decarboxylase: speD (RWV98_02185).
Step 4: S-Adenosylmethioninamine + Putrescine => Spermidine. S-Adenosylmethioninamine + Putrescine <=> 5'-Methylthioadenosine + Spermidine (R01920, EC 2.5.1.16). Catalysed by spermidine synthase: speE (RWV98_02175).

[Further reactions]
N4-Acetylaminobutanal => 4-Acetamidobutanoate. N4-Acetylaminobutanal + NAD+ + H2O <=> 4-Acetamidobutanoate + NADH + H+ (R05050, EC 1.2.1.3). Catalysed by aldehyde dehydrogenase (NAD+): RWV98_04200.
(S)-1-Pyrroline-5-carboxylate <=> L-Proline. L-Proline + NAD+ <=> (S)-1-Pyrroline-5-carboxylate + NADH + H+ (R01248, EC 1.5.1.2). Catalysed by pyrroline-5-carboxylate reductase: proC, RWV98_07405, RWV98_12715.
4-Guanidinobutanamide => 4-Guanidinobutanoate. 4-Guanidinobutanamide + H2O <=> 4-Guanidinobutanoate + Ammonia (R03180, EC 3.5.1.4). Catalysed by amidase: RWV98_10370.
Agmatine => N-Carbamoylputrescine. Agmatine + H2O <=> N-Carbamoylputrescine + Ammonia (R01416, EC 3.5.3.12). Catalysed by agmatine deiminase: aguA (RWV98_16835).
N-Carbamoylputrescine => Putrescine. N-Carbamoylputrescine + H2O <=> Putrescine + CO2 + Ammonia (R01152, EC 3.5.1.53). Catalysed by N-carbamoylputrescine amidase: aguB (RWV98_16830).
4-Aminobutyraldehyde => 4-Aminobutanoate. 4-Aminobutyraldehyde + NADP+ + H2O <=> 4-Aminobutanoate + NADPH + H+ (R01986, EC 1.2.1.3). Catalysed by aldehyde dehydrogenase (NAD+): RWV98_04200.
4-Aminobutyraldehyde => 4-Aminobutanoate. 4-Aminobutyraldehyde + NAD+ + H2O <=> 4-Aminobutanoate + NADH + H+ (R02549, EC 1.2.1.3). Catalysed by aldehyde dehydrogenase (NAD+): RWV98_04200.
Putrescine => N-Acetylputrescine. Acetyl-CoA + Putrescine <=> CoA + N-Acetylputrescine (R01154, EC 2.3.1.57). Catalysed by diamine N-acetyltransferase: RWV98_15550.
Agmatine => N1-[(S)-3-amino-3-carboxypropyl]agmatine. N1-[(S)-3-amino-3-carboxypropyl]agmatine + NADP+ + H2O <=> Agmatine + L-Aspartate 4-semialdehyde + NADPH + H+ (R13291, EC 1.5.1.55). Catalysed by carboxyaminopropylagmatine dehydrogenase: RWV98_02170.
N1-[(S)-3-amino-3-carboxypropyl]agmatine => N1-(3-Aminopropyl)agmatine. N1-[(S)-3-amino-3-carboxypropyl]agmatine <=> N1-(3-Aminopropyl)agmatine + CO2 (R13284, EC 4.1.1.127). Catalysed by carboxyaminopropylagmatine decarboxylase: nspC (RWV98_02165).
L-1-Pyrroline-3-hydroxy-5-carboxylate => Hydroxyproline. Hydroxyproline + NAD+ <=> L-1-Pyrroline-3-hydroxy-5-carboxylate + NADH + H+ (R03291, EC 1.5.1.2). Catalysed by pyrroline-5-carboxylate reductase: proC, RWV98_07405, RWV98_12715.
L-1-Pyrroline-3-hydroxy-5-carboxylate => Hydroxyproline. Hydroxyproline + NADP+ <=> L-1-Pyrroline-3-hydroxy-5-carboxylate + NADPH + H+ (R03293, EC 1.5.1.2). Catalysed by pyrroline-5-carboxylate reductase: proC, RWV98_07405, RWV98_12715.
L-erythro-4-Hydroxyglutamate => (4R)-4-Hydroxy-2-oxoglutarate. L-erythro-4-Hydroxyglutamate + 2-Oxoglutarate <=> (4R)-4-Hydroxy-2-oxoglutarate + L-Glutamate (R05052, EC 2.6.1.1). Catalysed by aspartate aminotransferase: RWV98_03725; aspartate aminotransferase: RWV98_06490.
L-erythro-4-Hydroxyglutamate => (4R)-4-Hydroxy-2-oxoglutarate. D-Aspartate + (4R)-4-Hydroxy-2-oxoglutarate <=> Oxaloacetate + L-erythro-4-Hydroxyglutamate (R05053, EC 2.6.1.21). Catalysed by D-alanine transaminase: RWV98_08180.
L-Proline <=> D-Proline (R01255, EC 5.1.1.4). Catalysed by proline racemase: RWV98_07480.

This pathway is Arginine and proline metabolism - Agathobaculum sp. NTUH-O15-33.
KEGG pathway agat00330
Class: Metabolism > Amino acid metabolism

[Modules complete in this genome]
Proline biosynthesis, glutamate => proline (M00015)
